Porphyrin and chlorophyll metabolism in Eremothecium cymbalariae (strain CBS 270.75 / DBVPG 7215 / KCTC 17166 / NRRL Y-17582)
Subsystem of Path2Models BMID000000142417, a genome-scale metabolic model of Eremothecium cymbalariae (strain CBS 270.75 / DBVPG 7215 / KCTC 17166 / NRRL Y-17582). It holds 18 reactions and 15 genes.
The model assigns no subsystems; reactions are grouped by the KEGG pathway of their KEGG reaction, so a group may be only a fragment of its pathway. Arrows are two-way because the pipeline did not curate directions.

1. succinyl-CoA:glycine C-succinyltransferase (decarboxylating), EC 2.3.1.37
   H(+) + glycine + succinyl-CoA(5-) ⇌ CoA + CO(2) + 5-aminolevulinate  (intracellular)
   Genes: HEM1

2. 5-aminolevulinate hydro-lyase (adding 5-aminolevulinate and cyclizing; porphobilinogen-forming), EC 4.2.1.24
   H(+) + 2 H2O + porphobilinogen(1-) ⇌ 2 5-aminolevulinate  (intracellular)
   Genes: HEM2

3. Coproporphyrinogen:oxygen oxidoreductase(decarboxylating), EC 1.3.3.3
   2 H(+) + dioxygen + coproporphyrinogen III(4-) ⇌ 2 CO(2) + 2 H2O + protoporphyrinogen(2-)  (intracellular)
   Genes: HEM13

4. Uroporphyrinogen-III carboxy-lyase, EC 4.1.1.37
   4 H(+) + uroporphyrinogen III(8-) ⇌ 4 CO(2) + coproporphyrinogen III(4-)  (intracellular)
   Genes: HEM12

5. Uroporphyrinogen I carboxy-lyase, EC 4.1.1.37
   4 H(+) + uroporphyrinogen I ⇌ 4 CO(2) + coproporphyrinogen I  (intracellular)
   Genes: HEM12

6. coproporphyrinogen-III:S-adenosyl-L-methionine oxidoreductase(decarboxylating), EC 1.3.99.22
   2 CO(2) + 2 5'-deoxyadenosine + protoporphyrinogen(2-) + 2 L-methionine zwitterion ⇌ 2 S-adenosyl-L-methionine + coproporphyrinogen III(4-)  (intracellular)
   Genes: HEM13

7. S-adenosyl-L-methionine:uroporphyrin-III C-methyltransferase, EC 2.1.1.107
   H(+) + 2 S-adenosyl-L-homocysteine + dihydrosirohydrochlorin ⇌ 2 S-adenosyl-L-methionine + uroporphyrinogen III(8-)  (intracellular)
   Genes: MET1

8. Hydroxymethylbilane hydro-lyase(cyclizing), EC 4.2.1.75
   H2O + uroporphyrinogen III(8-) ⇌ preuroporphyrinogen(8-)  (intracellular)
   Genes: HEM4

9. porphobilinogen:(4-[2-carboxyethyl]-3-[carboxymethyl]pyrrol-2-yl)methyltransferase (hydrolysing), EC 2.5.1.61, 4.2.1.24, 4.3.1.8
   H2O + 4 porphobilinogen(1-) ⇌ 4 NH4(+) + preuroporphyrinogen(8-)  (intracellular)
   Genes: HEM3

10. protoporphyrinogen-IX:oxygen oxidoreductase, EC 1.3.3.4
   3 hydrogen peroxide + Protoporphyrin ⇌ protoporphyrinogen(2-) + 3 dioxygen  (intracellular)
   Genes: HEM14

11. protoporphyrinogen IX:menaquinone oxidoreductase, EC 1.3.5.3
   Protoporphyrin + 3 Menaquinol ⇌ protoporphyrinogen(2-) + 3 Menaquinone  (intracellular)
   Genes: HEM14

12. Cytochrome c apocytochrome-c-lyase, EC 4.4.1.17
   holocytochrome c ⇌ heme b + Apocytochrome c  (intracellular)
   Genes: CYT2 or CYC3

13. protoheme IX farnesyltransferase, EC 2.5.1.-
   H2O + heme b + Farnesyl diphosphate ⇌ diphosphate(3-) + ferroheme o  (intracellular)
   Genes: COX10

14. R07412
   ferroheme o ⇌ heme a  (intracellular)
   Genes: COX15

15. L-glutamate:tRNA(Glu) ligase (AMP-forming), EC 6.1.1.17, 6.1.1.24
   ATP + L-glutamate + tRNA(Glu) ⇌ diphosphate(3-) + AMP + L-glutamyl-tRNA(Glu)  (intracellular)
   Genes: MSE1

16. protoheme ferro-lyase (protoporphyrin-forming), EC 4.99.1.1
   2 H(+) + heme b ⇌ Fe(2+) + Protoporphyrin  (intracellular)
   Genes: HEM15

17. S-Adenosyl-L-methionine:uroporphyrin-III C-methyltransferase, EC 4.99.1.4
   H(+) + 2 H(+) + siroheme ⇌ Fe(2+) + sirohydrochlorin  (intracellular)
   Genes: MET8

18. S-Adenosyl-L-methionine:uroporphyrin-III C-methyltransferase, EC 1.3.1.76, 2.1.1.107
   H(+) + NADH(2-) + sirohydrochlorin ⇌ NAD(+) + dihydrosirohydrochlorin  (intracellular)
   Genes: MET8